# Cytoskeleton organisation > microfilament network > myosin microfilament-based motor protein activities > myosin adaptor protein (MadB)

Organism: Marchantia polymorpha
Source: MapMan bin assignment (PLAZA 5.0)

Genes assigned to this bin (1):
- Mapoly0099s0038

Identifier: 20.2.4.5
Parent bin: Cytoskeleton organisation > microfilament network > myosin microfilament-based motor protein activities
